salicylate degradation I

Organism: Rhodobacter sphaeroides 2.4.1
Source: GCF_000012905Cyc 28.1 (computationally predicted pathway/genome database)

Identifier: PWY-6183
Pathway class: Salicylate Degradation
Evidence: computational

Reaction steps:
1. 2 H+ + salicylate + dioxygen + NADH => catechol + CO2 + H2O + NAD+ (EC 1.14.13.1; SALICYLATE-1-MONOOXYGENASE-RXN)
   enzyme: putative salicylate hydroxylase (Salicylate 1-monooxygenase), encoded by nahG (RSP_2656)

Genes (1): nahG
